Organism: Geotrichum candidum. Proteins placed by automatic annotation (unreviewed entries).

Sub-pathway: N-acetyl-alpha-D-glucosamine 1-phosphate from alpha-D-glucosamine 6-phosphate (route I)
Step 1 of 2: glucosamine-phosphate N-acetyltransferase (EC 2.3.1.4). Genes: BN980_GECA13s00593g (A0A0J9XGA8)
  D-glucosamine 6-phosphate + acetyl-CoA = N-acetyl-D-glucosamine 6-phosphate + CoA + H(+) [RHEA:10292]
Step 2 of 2: phosphoacetylglucosamine mutase (EC 5.4.2.3). Genes: BN980_GECA11s02991g (A0A0J9XF82)
  N-acetyl-alpha-D-glucosamine 1-phosphate = N-acetyl-D-glucosamine 6-phosphate [RHEA:23804]

Sub-pathway: alpha-D-glucosamine 6-phosphate from D-fructose 6-phosphate
Step 1 of 1: glutamine--fructose-6-phosphate transaminase (isomerizing) (EC 2.6.1.16). Genes: BN980_GECA03s00351g (A0A0J9X5B0), BN980_GECA15s03167g (A0A0J9XGY6)
  D-fructose 6-phosphate + L-glutamine = D-glucosamine 6-phosphate + L-glutamate [RHEA:13237]

Pathway: UDP-N-acetyl-alpha-D-glucosamine biosynthesis (nucleotide-sugar biosynthesis) in Geotrichum candidum.
